Organism: Cucumis sativus L.
Source: MapMan bin assignment (PLAZA 5.0)

Nucleoporin (1):
CsaV3_5G029430

Nucleoporin (1):
CsaV3_1G044360

MapMan bin: Protein translocation > nucleus > nucleocytoplasmic transport > nuclear pore complex (NPC) > cytoplasmic filaments
Identifier: 23.5.1.1.7
Parent bin: Protein translocation > nucleus > nucleocytoplasmic transport > nuclear pore complex (NPC)
Child terms with annotated genes: Protein translocation > nucleus > nucleocytoplasmic transport > nuclear pore complex (NPC) > cytoplasmic filaments > nucleoporin (NUP214) (1); Protein translocation > nucleus > nucleocytoplasmic transport > nuclear pore complex (NPC) > cytoplasmic filaments > nucleoporin (CG1) (1)
